# Homologous recombination - Methylobacterium aquaticum
KEGG pathway maqu03440
Organism: Methylobacterium aquaticum (Prokaryotes > Bacteria > Alphaproteobacteria > Methylobacterium)
The steps and any description are KEGG's general ones. This genome's genes are matched to them by orthology.
Class: Genetic Information Processing > Replication and repair

Homologous recombination (HR) is essential for the accurate repair of DNA double-strand breaks (DSBs), potentially lethal lesions. HR takes place in the late S-G2 phase of the cell cycle and involves the generation of a single-stranded region of DNA, followed by strand invasion, formation of a Holliday junction, DNA synthesis using the intact strand as a template, branch migration and resolution. It is investigated that RecA/Rad51 family proteins play a central role. The breast cancer susceptibility protein Brca2 and the RecQ helicase BLM (Bloom syndrome mutated) are tumor suppressors that maintain genome integrity, at least in part, through HR.

Genes:
* recJ (Maq22A_c16275): single-stranded DNA exonuclease [K07462; EC 3.1.-.-]
* ssb (Maq22A_c10325): single-stranded DNA-binding protein [K03111]
* recF (Maq22A_c00015): recombinase RecF [K03629]
* recO (Maq22A_c09710): DNA recombination protein RecO [K03584]
* recR (Maq22A_c22360): recombinase RecR [K06187]
* recA (Maq22A_1p33805): recombinase RecA [K03553]
* polA (Maq22A_1p30170): DNA polymerase I [K02335; EC 2.7.7.7]
* ruvA (Maq22A_c27465): ATP-dependent DNA helicase RuvA [K03550]
* ruvB (Maq22A_c03005): ATP-dependent DNA helicase RuvB [K03551; EC 5.6.2.4]
* ruvC (Maq22A_c01575): Holliday junction resolvasome, endonuclease subunit [K01159; EC 3.1.21.10]
* recG (Maq22A_c18410): ATP-dependent DNA helicase RecG [K03655; EC 5.6.2.4]
* recD (Maq22A_c18760): recombinase RecD [K03581; EC 3.1.11.5]
* dnaE (Maq22A_c11590): DNA polymerase III subunit alpha [K02337; EC 2.7.7.7]
* dnaN (Maq22A_c00010): DNA polymerase III subunit beta [K02338; EC 2.7.7.7]
* dnaX (Maq22A_c14385): DNA polymerase III, gamma/tau subunits [K02343; EC 2.7.7.7]
* dnaX (Maq22A_c22370): DNA polymerase III subunits gamma and tau [K02343; EC 2.7.7.7]
* holA (Maq22A_c00890): DNA polymerase III subunit delta [K02340; EC 2.7.7.7]
* holB (Maq22A_c17640): XRE family transcriptional regulator [K02341; EC 2.7.7.7]
* dnaQ (Maq22A_c00555): DNA polymerase III subunit epsilon [K02342; EC 2.7.7.7]
* dnaQ (Maq22A_c00925): DNA polymerase III [K02342; EC 2.7.7.7]
* dnaQ (Maq22A_c07310): DNA polymerase III, epsilon subunit and related 3'-5' exonucleases [K02342; EC 2.7.7.7]
* dnaQ (Maq22A_c18670): DNA polymerase III [K02342; EC 2.7.7.7]
* priA (Maq22A_c25030): primosome assembly protein PriA [K04066; EC 5.6.2.4]
